Pathway: Riboflavin metabolism - Monoglobus pectinilyticus
KEGG pathway mpec00740
Organism: Monoglobus pectinilyticus (Prokaryotes > Bacteria > Clostridia > Monoglobus)
Derived from the reference map by orthology, which does not show that the pathway is active here.
Only part of this genome's gene assignments is listed here.
Class: Metabolism > Metabolism of cofactors and vitamins

Reactions:
- Riboflavin => FMN. ATP + Riboflavin <=> ADP + FMN (R00549, EC 2.7.1.26). Catalysed by riboflavin kinase / FMN adenylyltransferase: B9O19_01879.
- FMN => FAD. ATP + FMN <=> Diphosphate + FAD (R00161, EC 2.7.7.2). Catalysed by riboflavin kinase / FMN adenylyltransferase: B9O19_01879.
- Dimethylallyl diphosphate => Dimethylallyl phosphate. Dimethylallyl diphosphate + H2O <=> Dimethylallyl phosphate + Orthophosphate (R12896, EC 3.6.1.-). Catalysed by ADP-ribose diphosphatase: B9O19_00721.
- Prenol => Dimethylallyl phosphate. Prenol + ATP <=> Dimethylallyl phosphate + ADP (R12897, EC 2.7.1.-). Catalysed by hydroxyethylthiazole kinase: B9O19_00767.
